Cell Envelope Biosynthesis in Desulfotomaculum arcticum DSM 17038
Subsystem of EMBL GEMs Desulfotomaculum arcticum DSM 17038, a genome-scale metabolic model of Desulfotomaculum arcticum DSM 17038. It holds 113 reactions and 51 genes.
The model file names no subsystems; reactions are grouped by the subsystem or pathway that their identifiers have in BiGG, VMH, KEGG or MetaCyc, so a group may be only a fragment of its pathway.

reaction | equation | compartment | EC | gene rule | PMID
3OAR40: 3-oxoacyl-[acyl-carrier-protein] reductase (n-C4:0) | Acetoacetyl-ACP + H+ + NADPH <-> (3R)-3-Hydroxyacyl-[acyl-carrier protein] + NADP+ | cytosol | 1.1.1.100 | WP_092471455.1 or WP_092471958.1 or WP_092474414.1 | -
3HAD40: 3-hydroxyacyl-[acyl-carrier-protein] dehydratase (n-C4:0) | (3R)-3-Hydroxyacyl-[acyl-carrier protein] -> But-2-enoyl-[acyl-carrier protein] + H2O | cytosol | 4.2.1.58 | - | -
EAR40x: Enoyl-[acyl-carrier-protein] reductase (NADH) (n-C4:0) | But-2-enoyl-[acyl-carrier protein] + H+ + NADH -> Butyryl-ACP (n-C4:0ACP) + NAD+ | cytosol | 2.3.1.- | WP_092470320.1 | -
3OAS60: 3-oxoacyl-[acyl-carrier-protein] synthase (n-C6:0) | Butyryl-ACP (n-C4:0ACP) + H+ + Malonyl-[acyl-carrier protein] -> 3-Oxohexanoyl-[acyl-carrier protein] + Acyl carrier protein + CO2 | cytosol | 2.3.1.86 | WP_092470318.1 or WP_092470326.1 | -
3OAR60: 3-oxoacyl-[acyl-carrier-protein] reductase (n-C6:0) | 3-Oxohexanoyl-[acyl-carrier protein] + H+ + NADPH <-> (R)-3-Hydroxyhexanoyl-[acyl-carrier protein] + NADP+ | cytosol | 2.3.1.86 | WP_092471455.1 or WP_092471958.1 or WP_092474414.1 | -
3HAD60: 3-hydroxyacyl-[acyl-carrier-protein] dehydratase (n-C6:0) | (R)-3-Hydroxyhexanoyl-[acyl-carrier protein] -> H2O + Trans-Hex-2-enoyl-[acyl-carrier protein] | cytosol | 4.2.1.59 | - | -
EAR60x: Enoyl-[acyl-carrier-protein] reductase (NADH) (n-C6:0) | H+ + NADH + Trans-Hex-2-enoyl-[acyl-carrier protein] -> Hexanoyl-ACP (n-C6:0ACP) + NAD+ | cytosol | 2.3.1.- | WP_092470320.1 | -
3OAS80: 3-oxoacyl-[acyl-carrier-protein] synthase (n-C8:0) | H+ + Hexanoyl-ACP (n-C6:0ACP) + Malonyl-[acyl-carrier protein] -> 3-Oxooctanoyl-[acyl-carrier protein] + Acyl carrier protein + CO2 | cytosol | 2.3.1.86 | WP_092470318.1 or WP_092470326.1 | -
3OAR80: 3-oxoacyl-[acyl-carrier-protein] reductase (n-C8:0) | 3-Oxooctanoyl-[acyl-carrier protein] + H+ + NADPH <-> (R)-3-Hydroxyoctanoyl-[acyl-carrier protein] + NADP+ | cytosol | 2.3.1.86 | WP_092471455.1 or WP_092471958.1 or WP_092474414.1 | -
3HAD80: 3-hydroxyacyl-[acyl-carrier-protein] dehydratase (n-C8:0) | (R)-3-Hydroxyoctanoyl-[acyl-carrier protein] -> H2O + Trans-Oct-2-enoyl-[acyl-carrier protein] | cytosol | 4.2.1.59 | - | -
EAR80x: Enoyl-[acyl-carrier-protein] reductase (NADH) (n-C8:0) | H+ + NADH + Trans-Oct-2-enoyl-[acyl-carrier protein] -> NAD+ + Octanoyl-ACP (n-C8:0ACP) | cytosol | 2.3.1.- | WP_092470320.1 | -
3OAS100: 3-oxoacyl-[acyl-carrier-protein] synthase (n-C10:0) | H+ + Malonyl-[acyl-carrier protein] + Octanoyl-ACP (n-C8:0ACP) -> 3-Oxodecanoyl-[acyl-carrier protein] + Acyl carrier protein + CO2 | cytosol | 2.3.1.86 | WP_092470318.1 or WP_092470326.1 | -
3OAR100: 3-oxoacyl-[acyl-carrier-protein] reductase (n-C10:0) | 3-Oxodecanoyl-[acyl-carrier protein] + H+ + NADPH <-> (R)-3-Hydroxydecanoyl-[acyl-carrier protein] + NADP+ | cytosol | 2.3.1.86 | WP_092471455.1 or WP_092471958.1 or WP_092474414.1 | -
3HAD100: 3-hydroxyacyl-[acyl-carrier-protein] dehydratase (n-C10:0) | (R)-3-Hydroxydecanoyl-[acyl-carrier protein] -> H2O + Trans-Dec-2-enoyl-[acyl-carrier protein] | cytosol | 4.2.1.59 | - | -
EAR100x: Enoyl-[acyl-carrier-protein] reductase (NADH) (n-C10:0) | H+ + NADH + Trans-Dec-2-enoyl-[acyl-carrier protein] -> Decanoyl-ACP (n-C10:0ACP) + NAD+ | cytosol | 2.3.1.- | WP_092470320.1 | -
3OAS120: 3-oxoacyl-[acyl-carrier-protein] synthase (n-C12:0) | Decanoyl-ACP (n-C10:0ACP) + H+ + Malonyl-[acyl-carrier protein] -> 3-Oxododecanoyl-[acyl-carrier protein] + Acyl carrier protein + CO2 | cytosol | 2.3.1.86 | WP_092470318.1 or WP_092470326.1 | -
3OAR120: 3-oxoacyl-[acyl-carrier-protein] reductase (n-C12:0) | 3-Oxododecanoyl-[acyl-carrier protein] + H+ + NADPH <-> (R)-3-Hydroxydodecanoyl-[acyl-carrier protein] + NADP+ | cytosol | 2.3.1.86 | WP_092471455.1 or WP_092471958.1 or WP_092474414.1 | -
3HAD120: 3-hydroxyacyl-[acyl-carrier-protein] dehydratase (n-C12:0) | (R)-3-Hydroxydodecanoyl-[acyl-carrier protein] -> H2O + Trans-Dodec-2-enoyl-[acyl-carrier protein] | cytosol | 4.2.1.59 | - | -
EAR120x: Enoyl-[acyl-carrier-protein] reductase (NADH) (n-C12:0) | H+ + NADH + Trans-Dodec-2-enoyl-[acyl-carrier protein] -> Dodecanoyl-ACP (n-C12:0ACP) + NAD+ | cytosol | 2.3.1.- | WP_092470320.1 | -
3OAS140: 3-oxoacyl-[acyl-carrier-protein] synthase (n-C14:0) | Dodecanoyl-ACP (n-C12:0ACP) + H+ + Malonyl-[acyl-carrier protein] -> 3-Oxotetradecanoyl-[acyl-carrier protein] + Acyl carrier protein + CO2 | cytosol | 2.3.1.86 | WP_092470318.1 or WP_092470326.1 | -
3OAR140: 3-oxoacyl-[acyl-carrier-protein] reductase (n-C14:0) | 3-Oxotetradecanoyl-[acyl-carrier protein] + H+ + NADPH <-> (R)-3-Hydroxytetradecanoyl-[acyl-carrier protein] + NADP+ | cytosol | 2.3.1.86 | WP_092471455.1 or WP_092471958.1 or WP_092474414.1 | -
3HAD140: 3-hydroxyacyl-[acyl-carrier-protein] dehydratase (n-C14:0) | (R)-3-Hydroxytetradecanoyl-[acyl-carrier protein] -> H2O + Trans-Tetradec-2-enoyl-[acyl-carrier protein] | cytosol | 4.2.1.59 | - | -
EAR140x: Enoyl-[acyl-carrier-protein] reductase (NADH) (n-C14:0) | H+ + NADH + Trans-Tetradec-2-enoyl-[acyl-carrier protein] -> Myristoyl-ACP (n-C14:0ACP) + NAD+ | cytosol | 2.3.1.- | WP_092470320.1 | -
3OAS160: 3-oxoacyl-[acyl-carrier-protein] synthase (n-C16:0) | H+ + Malonyl-[acyl-carrier protein] + Myristoyl-ACP (n-C14:0ACP) -> 3-Oxohexadecanoyl-[acyl-carrier protein] + Acyl carrier protein + CO2 | cytosol | 2.3.1.86 | WP_092470318.1 or WP_092470326.1 | -
3OAR160: 3-oxoacyl-[acyl-carrier-protein] reductase (n-C16:0) | 3-Oxohexadecanoyl-[acyl-carrier protein] + H+ + NADPH <-> R-3-hydroxypalmitoyl-[acyl-carrier protein] + NADP+ | cytosol | 2.3.1.86 | WP_092471455.1 or WP_092471958.1 or WP_092474414.1 | -
3HAD160: 3-hydroxyacyl-[acyl-carrier-protein] dehydratase (n-C16:0) | R-3-hydroxypalmitoyl-[acyl-carrier protein] -> H2O + Trans-Hexadec-2-enoyl-[acyl-carrier protein] | cytosol | 4.2.1.59 | - | -
EAR160x: Enoyl-[acyl-carrier-protein] reductase (NADH) (n-C16:0) | H+ + NADH + Trans-Hexadec-2-enoyl-[acyl-carrier protein] -> NAD+ + Palmitoyl-ACP (n-C16:0ACP) | cytosol | 1.3.1.9 | WP_092470320.1 | -
3OAS180: 3-oxoacyl-[acyl-carrier-protein] synthase (n-C18:0) | H+ + Malonyl-[acyl-carrier protein] + Palmitoyl-ACP (n-C16:0ACP) -> 3-Oxooctadecanoyl-[acyl-carrier protein] + Acyl carrier protein + CO2 | cytosol | 2.3.1.41 | WP_092470318.1 or WP_092470326.1 | -
3OAR180: 3-oxoacyl-[acyl-carrier-protein] reductase (n-C18:0) | 3-Oxooctadecanoyl-[acyl-carrier protein] + H+ + NADPH <-> (R)-3-Hydroxyoctadecanoyl-[acyl-carrier protein] + NADP+ | cytosol | 1.1.1.100 | WP_092471455.1 or WP_092471958.1 or WP_092474414.1 | -
3HAD180: 3-hydroxyacyl-[acyl-carrier-protein] dehydratase (n-C18:0) | (R)-3-Hydroxyoctadecanoyl-[acyl-carrier protein] -> H2O + Trans-octadec-2-enoyl-[acyl-carrier protein] | cytosol | 4.2.1.61 | - | -
EAR180x: Enoyl-[acyl-carrier-protein] reductase (NADH) (n-C18:0) | H+ + NADH + Trans-octadec-2-enoyl-[acyl-carrier protein] -> NAD+ + Octadecanoyl-ACP (n-C18:0ACP) | cytosol | 1.3.1.9 | WP_092470320.1 | -
AACPS1: Acyl-[acyl-carrier-protein] synthetase (n-C14:0) | Acyl carrier protein + ATP + Tetradecanoate (n-C14:0) -> AMP + Myristoyl-ACP (n-C14:0ACP) + Diphosphate | cytosol | 6.2.1.20 | WP_092476298.1 | -
AACPS2: Acyl-[acyl-carrier-protein] synthetase  (n-C14:1) | Acyl carrier protein + ATP + Tetradecenoate (n-C14:1) -> AMP + Diphosphate + Cis-tetradec-7-enoyl-[acyl-carrier protein] (n-C14:1) | cytosol | 6.2.1.20 | WP_092476298.1 | -
3OAS161: 3-oxoacyl-[acyl-carrier-protein] synthase (n-C16:1) | H+ + Malonyl-[acyl-carrier protein] + Cis-tetradec-7-enoyl-[acyl-carrier protein] (n-C14:1) -> 3-oxo-cis-palm-9-eoyl-[acyl-carrier protein] + Acyl carrier protein + CO2 | cytosol | 2.3.1.41 | WP_092470318.1 or WP_092470326.1 | -
3OAR161: 3-oxoacyl-[acyl-carrier-protein] reductase (n-C16:1) | 3-oxo-cis-palm-9-eoyl-[acyl-carrier protein] + H+ + NADPH -> (R)-3-hydroxy-cis-palm-9-eoyl-[acyl-carrier protein] + NADP+ | cytosol | 1.1.1.100 | WP_092471455.1 or WP_092471958.1 or WP_092474414.1 | -
3HAD161: 3-hydroxyacyl-[acyl-carrier-protein] dehydratase (n-C16:1) | (R)-3-hydroxy-cis-palm-9-eoyl-[acyl-carrier protein] -> H2O + Trans-3-cis-9-palmitoleoyl-[acyl-carrier protein] | cytosol | 4.2.1.61 | - | -
EAR161x: Enoyl-[acyl-carrier-protein] reductase (NADH) (n-C16:1) | H+ + NADH + Trans-3-cis-9-palmitoleoyl-[acyl-carrier protein] -> Cis-hexadec-9-enoyl-[acyl-carrier protein] (n-C16:1) + NAD+ | cytosol | 1.3.1.9 | WP_092470320.1 | -
3OAS181: 3-oxoacyl-[acyl-carrier-protein] synthase (n-C18:1) | H+ + Cis-hexadec-9-enoyl-[acyl-carrier protein] (n-C16:1) + Malonyl-[acyl-carrier protein] -> 3-oxo-cis-vacc-11-enoyl-[acyl-carrier protein] + Acyl carrier protein + CO2 | cytosol | 2.3.1.179 | WP_092470318.1 or WP_092470326.1 | -
3OAR181: 3-oxoacyl-[acyl-carrier-protein] reductase (n-C18:1) | 3-oxo-cis-vacc-11-enoyl-[acyl-carrier protein] + H+ + NADPH -> (R)-3-hydroxy-cis-vacc-11-enoyl-[acyl-carrier protein] + NADP+ | cytosol | 1.1.1.100 | WP_092471455.1 or WP_092471958.1 or WP_092474414.1 | -
3HAD181: 3-hydroxyacyl-[acyl-carrier-protein] dehydratase (n-C18:1) | (R)-3-hydroxy-cis-vacc-11-enoyl-[acyl-carrier protein] -> H2O + Trans-3-cis-11-vacceoyl-[acyl-carrier protein] | cytosol | 4.2.1.61 | - | -
EAR181x: Enoyl-[acyl-carrier-protein] reductase (NADH) (n-C18:1) | H+ + NADH + Trans-3-cis-11-vacceoyl-[acyl-carrier protein] -> NAD+ + Cis-octadec-11-enoyl-[acyl-carrier protein] (n-C18:1) | cytosol | 1.3.1.9 | WP_092470320.1 | -
AACPS3: Acyl-[acyl-carrier-protein] synthetase  (n-C16:0) | Acyl carrier protein + ATP + Hexadecanoate (n-C16:0) -> AMP + Palmitoyl-ACP (n-C16:0ACP) + Diphosphate | cytosol | 6.2.1.20 | WP_092476298.1 | -
AACPS4: Acyl-[acyl-carrier-protein] synthetase  (n-C16:1) | Acyl carrier protein + ATP + Hexadecenoate (n-C16:1) -> AMP + Cis-hexadec-9-enoyl-[acyl-carrier protein] (n-C16:1) + Diphosphate | cytosol | - | WP_092476298.1 | -
AACPS5: Acyl-[acyl-carrier-protein] synthetase  (n-C18:1) | Acyl carrier protein + ATP + Octadecenoate (n-C18:1) -> AMP + Cis-octadec-11-enoyl-[acyl-carrier protein] (n-C18:1) + Diphosphate | cytosol | - | WP_092476298.1 | -
AACPS6: Acyl-[acyl-carrier-protein] synthetase  (n-C18:0) | Acyl carrier protein + ATP + Octadecanoate (n-C18:0) -> AMP + Octadecanoyl-ACP (n-C18:0ACP) + Diphosphate | cytosol | 6.2.1.20 | WP_092476298.1 | -
AACPS7: Acyl-[acyl-carrier-protein] synthetase  (n-C12:0) | Acyl carrier protein + ATP + Dodecanoate (n-C12:0) -> AMP + Dodecanoyl-ACP (n-C12:0ACP) + Diphosphate | cytosol | 6.2.1. | WP_092476298.1 | -
AACPS8: Acyl-[acyl-carrier-protein] synthetase  (n-C10:0) | Acyl carrier protein + ATP + Decanoate (n-C10:0) -> AMP + Decanoyl-ACP (n-C10:0ACP) + Diphosphate | cytosol | 6.2.1.20 | WP_092476298.1 | -
FA100ACPHi: Fatty-acyl-ACP hydrolase | Decanoyl-ACP (n-C10:0ACP) + H2O -> Acyl carrier protein + Decanoate (n-C10:0) + H+ | cytosol | 3.1.2.21 | - | -
AACPS9: Acyl-[acyl-carrier-protein] synthetase  (n-C8:0) | Acyl carrier protein + ATP + Octanoate (n-C8:0) -> AMP + Octanoyl-ACP (n-C8:0ACP) + Diphosphate | cytosol | 6.2.1. | WP_092476298.1 | -
T2DECAI: Trans-2-decenoyl-ACP isomerase | Trans-Dec-2-enoyl-[acyl-carrier protein] <-> Cis-dec-3-enoyl-[acyl-carrier protein] (n-C10:1) | cytosol | - | - | -
3OAS121: 3-oxoacyl-[acyl-carrier-protein] synthase (n-C12:1) | Cis-dec-3-enoyl-[acyl-carrier protein] (n-C10:1) + H+ + Malonyl-[acyl-carrier protein] -> 3-oxo-cis-dodec-5-enoyl-[acyl-carrier protein] + Acyl carrier protein + CO2 | cytosol | 2.3.1.41 | WP_092470318.1 or WP_092470326.1 | -
3OAR121: 3-oxoacyl-[acyl-carrier-protein] reductase (n-C12:1) | 3-oxo-cis-dodec-5-enoyl-[acyl-carrier protein] + H+ + NADPH -> (R)-3-hydroxy-cis-dodec-5-enoyl-[acyl-carrier protein] + NADP+ | cytosol | 1.1.1.100 | WP_092471455.1 or WP_092471958.1 or WP_092474414.1 | -
3HAD121: 3-hydroxyacyl-[acyl-carrier-protein] dehydratase (n-C12:1) | (R)-3-hydroxy-cis-dodec-5-enoyl-[acyl-carrier protein] -> H2O + Trans-3-cis-5-dodecenoyl-[acyl-carrier protein] | cytosol | 4.2.1.61 | - | -
EAR121x: Enoyl-[acyl-carrier-protein] reductase (NADH) (n-C12:1) | H+ + NADH + Trans-3-cis-5-dodecenoyl-[acyl-carrier protein] -> Cis-dodec-5-enoyl-[acyl-carrier protein] (n-C12:1) + NAD+ | cytosol | 1.3.1.9 | WP_092470320.1 | -
3OAS141: 3-oxoacyl-[acyl-carrier-protein] synthase (n-C14:1) | Cis-dodec-5-enoyl-[acyl-carrier protein] (n-C12:1) + H+ + Malonyl-[acyl-carrier protein] -> 3-oxo-cis-myristol-7-eoyl-[acyl-carrier protein] + Acyl carrier protein + CO2 | cytosol | 2.3.1.41 | WP_092470318.1 or WP_092470326.1 | -
3OAR141: 3-oxoacyl-[acyl-carrier-protein] reductase (n-C14:1) | 3-oxo-cis-myristol-7-eoyl-[acyl-carrier protein] + H+ + NADPH -> (R)-3-hydroxy-cis-myristol-7-eoyl-[acyl-carrier protein] + NADP+ | cytosol | 1.1.1.100 | WP_092471455.1 or WP_092471958.1 or WP_092474414.1 | -
3HAD141: 3-hydroxyacyl-[acyl-carrier-protein] dehydratase (n-C14:1) | (R)-3-hydroxy-cis-myristol-7-eoyl-[acyl-carrier protein] -> H2O + Trans-3-cis-7-myristoleoyl-[acyl-carrier protein] | cytosol | 4.2.1.61 | - | -
EAR141x: Enoyl-[acyl-carrier-protein] reductase (NADH) (n-C14:1) | H+ + NADH + Trans-3-cis-7-myristoleoyl-[acyl-carrier protein] -> NAD+ + Cis-tetradec-7-enoyl-[acyl-carrier protein] (n-C14:1) | cytosol | 1.3.1.9 | WP_092470320.1 | -
ALAALAr: D-alanine-D-alanine ligase (reversible) | 2 D-Alanine + ATP <-> ADP + D-Alanyl-D-alanine + H+ + Phosphate | cytosol | 6.3.2.4 | WP_092470599.1 | -
UGMDDS: UDP-N-acetylmuramoyl-L-alanyl-D-glutamyl-meso-2,6-diaminopimeloyl-D-alanyl-D-alanine synthetase | D-Alanyl-D-alanine + ATP + UDP-N-acetylmuramoyl-L-alanyl-D-gamma-glutamyl-meso-2,6-diaminopimelate -> ADP + H+ + Phosphate + UDP-N-acetylmuramoyl-L-alanyl-D-glutamyl-meso-2,6-diaminopimeloyl-D-alanyl-D-alanine | cytosol | 6.3.2.10 | WP_092469733.1 | -
PAPPT3: Phospho-N-acetylmuramoyl-pentapeptide-transferase (meso-2,6-diaminopimelate) | Undecaprenyl phosphate + UDP-N-acetylmuramoyl-L-alanyl-D-glutamyl-meso-2,6-diaminopimeloyl-D-alanyl-D-alanine -> Undecaprenyl-diphospho-N-acetylmuramoyl-L-alanyl-D-glutamyl-meso-2,6-diaminopimeloyl-D-alanyl-D-alanine + UMP | cytosol | 2.7.8.13 | WP_092469735.1 | -
UAGPT3: UDP-N-acetylglucosamine-N-acetylmuramyl-(pentapeptide)pyrophosphoryl-undecaprenol N-acetylglucosamine transferase | UDP-N-acetyl-D-glucosamine + Undecaprenyl-diphospho-N-acetylmuramoyl-L-alanyl-D-glutamyl-meso-2,6-diaminopimeloyl-D-alanyl-D-alanine -> H+ + Undecaprenyl-diphospho-N-acetylmuramoyl-(N-acetylglucosamine)-L-ala-D-glu-meso-2,6-diaminopimeloyl-D-ala-D-ala + UDP | cytosol | 2.4.1.227 | WP_092469741.1 | -
UAAGMDt: PBP substrate translocator | Undecaprenyl-diphospho-N-acetylmuramoyl-(N-acetylglucosamine)-L-ala-D-glu-meso-2,6-diaminopimeloyl-D-ala-D-ala [cytosol] <-> Undecaprenyl-diphospho-N-acetylmuramoyl-(N-acetylglucosamine)-L-ala-D-glu-meso-2,6-diaminopimeloyl-D-ala-D-ala [extracellular space] | several | - | WP_092469962.1 | -
MPTG2ex: Murein polymerizing transglycosylase 2 (three linked units) | Two linked disacharide pentapeptide murein units (uncrosslinked, middle of chain) + Undecaprenyl-diphospho-N-acetylmuramoyl-(N-acetylglucosamine)-L-ala-D-glu-meso-2,6-diaminopimeloyl-D-ala-D-ala -> H+ + Three linked disacharide pentapeptide murein units (uncrosslinked, middle of chain) + Undecaprenyl diphosphate | extracellular space | - | WP_092475533.1 | -
MCTP2Aex: Murein crosslinking transpeptidase 1A:(A2pm->D-ala) (periplasm) | Three linked disacharide pentapeptide murein units (uncrosslinked, middle of chain) -> 2 D-Alanine + Three disacharide linked murein units (pentapeptide crosslinked tetrapeptide (A2pm->D-ala) tetrapeptide corsslinked tetrapeptide (A2pm->D-ala)) (middle of chain) | extracellular space | - | WP_092475533.1 | -
MDDCP2ex: Murein D,D-carboxypeptidase (murein5px4px4p) (periplasm) | H2O + Three disacharide linked murein units (pentapeptide crosslinked tetrapeptide (A2pm->D-ala) tetrapeptide corsslinked tetrapeptide (A2pm->D-ala)) (middle of chain) -> D-Alanine + Three disacharide linked murein units (tetrapeptide crosslinked tetrapeptide (A2pm->D-ala) & tetrapeptide corsslinked tetrapeptide (A2pm->D-ala)) (middle of chain) | extracellular space | 3.4.16.4 | WP_092467662.1 or WP_092472065.1 | -
MPTGex: Murein polymerizing transglycosylase | 2 Undecaprenyl-diphospho-N-acetylmuramoyl-(N-acetylglucosamine)-L-ala-D-glu-meso-2,6-diaminopimeloyl-D-ala-D-ala -> 2 H+ + Two linked disacharide pentapeptide murein units (uncrosslinked, middle of chain) + 2 Undecaprenyl diphosphate | extracellular space | - | WP_092475533.1 | -
MCTP1Aex: Murein crosslinking transpeptidase 1A:(A2pm->D-ala) (periplasm) | Two linked disacharide pentapeptide murein units (uncrosslinked, middle of chain) -> D-Alanine + Two disacharide linked murein units, pentapeptide crosslinked tetrapeptide (A2pm->D-ala) (middle of chain) | extracellular space | - | WP_092475533.1 | -
MDDCP1ex: Murein D,D-carboxypeptidase (murein5px4p) (periplasm) | H2O + Two disacharide linked murein units, pentapeptide crosslinked tetrapeptide (A2pm->D-ala) (middle of chain) -> D-Alanine + Two disacharide linked murein units, tetrapeptide corsslinked tetrapeptide (A2pm->D-ala) (middle of chain) | extracellular space | 3.4.16.4 | WP_092467662.1 or WP_092472065.1 | -
MCTP1Bex: Murein crosslinking transpeptidase 1B:(A2pm->A2pm) (periplasm) | Two linked disacharide pentapeptide murein units (uncrosslinked, middle of chain) -> D-Alanyl-D-alanine + Two disacharide linked murein units, pentapeptide corsslinked tripeptide (A2pm->A2pm) (middle of chain) | extracellular space | - | WP_092475533.1 | -
MDDCP3ex: Murein D,D-carboxypeptidase (murein5p5p) (periplasm) | H2O + Two linked disacharide pentapeptide murein units (uncrosslinked, middle of chain) -> D-Alanine + Two linked disacharide pentapeptide and tetrapeptide murein units (uncrosslinked, middle of chain) | extracellular space | 3.4.16.4 | WP_092467662.1 or WP_092472065.1 | -
MDDCP4ex: Murein D,D-carboxypeptidase (murein5p4p) (periplasm) | H2O + Two linked disacharide pentapeptide and tetrapeptide murein units (uncrosslinked, middle of chain) -> D-Alanine + Two linked disacharide tetrapeptide murein units (uncrosslinked, middle of chain) | extracellular space | 3.4.16.4 | WP_092467662.1 or WP_092472065.1 | -
FACOAL100t2pp: Fatty-acid-CoA ligase (decanoate transport via vectoral Co-A coupling) | ATP [cytosol] + CoA [cytosol] + Decanoate (n-C10:0) [periplasm] + H+ [periplasm] -> AMP [cytosol] + Decanoyl-CoA (n-C10:0CoA) [cytosol] + H+ [cytosol] + Diphosphate [cytosol] | several | - | WP_092468017.1 or WP_092471456.1 or WP_092471667.1 or WP_092471879.1 or WP_092473919.1 or WP_092473974.1 | -
FACOAL120t2pp: Fatty-acid-CoA ligase (dodecanoate transport via vectoral Co-A coupling) | ATP [cytosol] + CoA [cytosol] + Dodecanoate (n-C12:0) [periplasm] + H+ [periplasm] -> AMP [cytosol] + Dodecanoyl-CoA (n-C12:0CoA) [cytosol] + H+ [cytosol] + Diphosphate [cytosol] | several | - | WP_092468017.1 or WP_092471456.1 or WP_092471667.1 or WP_092471879.1 or WP_092473919.1 or WP_092473974.1 | -
FACOAL140t2pp: Fatty-acid-CoA ligase (tetradecanoate transport via vectoral Co-A coupling) | ATP [cytosol] + CoA [cytosol] + H+ [periplasm] + Tetradecanoate (n-C14:0) [periplasm] -> AMP [cytosol] + H+ [cytosol] + Diphosphate [cytosol] + Tetradecanoyl-CoA (n-C14:0CoA) [cytosol] | several | - | WP_092468017.1 or WP_092471456.1 or WP_092471667.1 or WP_092471879.1 or WP_092473919.1 or WP_092473974.1 | -
FACOAL141t2pp: Fatty-acid-CoA ligase (tetradecenoate transport via vectoral Co-A coupling) | ATP [cytosol] + CoA [cytosol] + H+ [periplasm] + Tetradecenoate (n-C14:1) [periplasm] -> AMP [cytosol] + H+ [cytosol] + Diphosphate [cytosol] + Tetradecenoyl-CoA (n-C14:1CoA) [cytosol] | several | - | WP_092468017.1 or WP_092471456.1 or WP_092471667.1 or WP_092471879.1 or WP_092473919.1 or WP_092473974.1 | -
FACOAL160t2pp: Fatty-acid-CoA ligase (hexadecanoate transport via vectoral Co-A coupling) | ATP [cytosol] + CoA [cytosol] + H+ [periplasm] + Hexadecanoate (n-C16:0) [periplasm] -> AMP [cytosol] + H+ [cytosol] + Palmitoyl-CoA (n-C16:0CoA) [cytosol] + Diphosphate [cytosol] | several | - | WP_092468017.1 or WP_092471456.1 or WP_092471667.1 or WP_092471879.1 or WP_092473919.1 or WP_092473974.1 | -
FACOAL161t2pp: Fatty-acid-CoA ligase (hexadecenoate transport via vectoral Co-A coupling) | ATP [cytosol] + CoA [cytosol] + H+ [periplasm] + Hexadecenoate (n-C16:1) [periplasm] -> AMP [cytosol] + H+ [cytosol] + Hexadecenoyl-CoA (n-C16:1CoA) [cytosol] + Diphosphate [cytosol] | several | - | WP_092468017.1 or WP_092471456.1 or WP_092471667.1 or WP_092471879.1 or WP_092473919.1 or WP_092473974.1 | -
FACOAL180t2pp: Fatty-acid-CoA ligase (octadecanoate transport via vectoral Co-A coupling) | ATP [cytosol] + CoA [cytosol] + H+ [periplasm] + Octadecanoate (n-C18:0) [periplasm] -> AMP [cytosol] + H+ [cytosol] + Diphosphate [cytosol] + Stearoyl-CoA (n-C18:0CoA) [cytosol] | several | - | WP_092468017.1 or WP_092471456.1 or WP_092471667.1 or WP_092471879.1 or WP_092473919.1 or WP_092473974.1 | -
FACOAL181t2pp: Fatty-acid-CoA ligase (octadecenoate transport via vectoral Co-A coupling) | ATP [cytosol] + CoA [cytosol] + H+ [periplasm] + Octadecenoate (n-C18:1) [periplasm] -> AMP [cytosol] + H+ [cytosol] + Octadecenoyl-CoA (n-C18:1CoA) [cytosol] + Diphosphate [cytosol] | several | - | WP_092468017.1 or WP_092471456.1 or WP_092471667.1 or WP_092471879.1 or WP_092473919.1 or WP_092473974.1 | -
FACOAL60t2pp: Fatty-acid-CoA ligase (hexanoate transport via vectoral Co-A coupling) | ATP [cytosol] + CoA [cytosol] + H+ [periplasm] + Hexanoate (n-C6:0) [periplasm] -> AMP [cytosol] + H+ [cytosol] + Hexanoyl-CoA (n-C6:0CoA) [cytosol] + Diphosphate [cytosol] | several | - | WP_092468017.1 or WP_092471456.1 or WP_092471667.1 or WP_092471879.1 or WP_092473919.1 or WP_092473974.1 | -
FACOAL80t2pp: Fatty-acid-CoA ligase (octanoate transport via vectoral Co-A coupling) | ATP [cytosol] + CoA [cytosol] + H+ [periplasm] + Octanoate (n-C8:0) [periplasm] -> AMP [cytosol] + H+ [cytosol] + Octanoyl-CoA (n-C8:0CoA) [cytosol] + Diphosphate [cytosol] | several | - | WP_092468017.1 or WP_092471456.1 or WP_092471667.1 or WP_092471879.1 or WP_092473919.1 or WP_092473974.1 | -
FACOAE80: Fatty-acid-CoA thioesterase (octanoate) | H2O + Octanoyl-CoA (n-C8:0CoA) -> CoA + H+ + Octanoate (n-C8:0) | cytosol | - | - | -
G1PACT: Glucosamine-1-phosphate N-acetyltransferase | Acetyl-CoA + D-Glucosamine 1-phosphate -> N-Acetyl-D-glucosamine 1-phosphate + CoA + H+ | cytosol | 2.3.1.157 | WP_092472596.1 | -
UAGDP: UDP-N-acetylglucosamine diphosphorylase | N-Acetyl-D-glucosamine 1-phosphate + H+ + UTP -> Diphosphate + UDP-N-acetyl-D-glucosamine | cytosol | 2.7.7.23 | WP_092472596.1 | -
UAGCVT: UDP-N-acetylglucosamine 1-carboxyvinyltransferase | Phosphoenolpyruvate + UDP-N-acetyl-D-glucosamine -> Phosphate + UDP-N-acetyl-3-O-(1-carboxyvinyl)-D-glucosamine | cytosol | 2.5.1.7 | WP_092469747.1 or WP_092472193.1 or WP_092473081.1 | -
UAPGR: UDP-N-acetylenolpyruvoylglucosamine reductase | H+ + NADPH + UDP-N-acetyl-3-O-(1-carboxyvinyl)-D-glucosamine -> NADP+ + UDP-N-acetylmuramate | cytosol | 1.3.1.98 | WP_092469745.1 | -
UAMAS: UDP-N-acetylmuramoyl-L-alanine synthetase | L-Alanine + ATP + UDP-N-acetylmuramate -> ADP + H+ + Phosphate + UDP-N-acetylmuramoyl-L-alanine | cytosol | 6.3.2.8 | WP_092469743.1 | -
UAMAGS: UDP-N-acetylmuramoyl-L-alanyl-D-glutamate synthetase | ATP + D-Glutamate + UDP-N-acetylmuramoyl-L-alanine -> ADP + H+ + Phosphate + UDP-N-acetylmuramoyl-L-alanyl-D-glutamate | cytosol | 6.3.2.9 | WP_092469737.1 | -
UAAGDS: UDP-N-acetylmuramoyl-L-alanyl-D-glutamyl-meso-2,6-diaminopimelate synthetase | Meso-2,6-Diaminoheptanedioate + ATP + UDP-N-acetylmuramoyl-L-alanyl-D-glutamate -> ADP + H+ + Phosphate + UDP-N-acetylmuramoyl-L-alanyl-D-gamma-glutamyl-meso-2,6-diaminopimelate | cytosol | 6.3.2.13 | WP_092469731.1 or WP_092470928.1 | -
G1PCTYT: Alpha-D-glucose cytidylyltransferase | CTP + D-Glucose 1-phosphate + H+ <-> Diphosphate + CDP-glucose | cytosol | 2.7.7.33 | - | -
CDPGLC46DH: CDP glucose 4 6 dehydratase | CDP-glucose -> H2O + CDP-4-dehydro-6-deoxy-D-glucose | cytosol | 4.2.1.45 | - | -
CDP4D6DGLCRx: CDP 4 dehydro 6 deoxyglucose reductase | H+ + NADH + CDP-4-dehydro-6-deoxy-D-glucose -> H2O + NAD+ + CDP-4-dehydro-3-6-dideoxy-D-glucose | cytosol | - | - | -
CDPABEQS: CDP abequose synthase | H+ + NADH + CDP-4-dehydro-3-6-dideoxy-D-glucose -> NAD+ + CDP-abequose | cytosol | - | - | -
UDCPAT: Abequosyl transferase | CDP-abequose + Undecaprenyl diphosphate galactose-rhamnose-mannose -> CDP + H+ + Undecaprenyl diphosphate galactose-rhamnose-mannose-abequose | cytosol | - | - | -
OACT: O-antigen Acetyl-Transferase | Acetyl-CoA + Undecaprenyl diphosphate galactose-rhamnose-mannose-abequose -> CoA + Undecaprenyl diphosphate galactose-rhamnose-mannose-abequose-acetyl | cytosol | - | - | -
G1PTT: Glucose-1-phosphate thymidylyltransferase | DTTP + D-Glucose 1-phosphate + H+ -> DTDPglucose + Diphosphate | cytosol | 2.7.7.24 | WP_092473236.1 | -
TDPGDH: DTDPglucose 4,6-dehydratase | DTDPglucose -> DTDP-4-dehydro-6-deoxy-D-glucose + H2O | cytosol | 4.2.1.46 | WP_092469374.1 or WP_092472264.1 or WP_092472271.1 or WP_092473151.1 | -
TDPDRE: DTDP-4-dehydrorhamnose 3,5-epimerase | DTDP-4-dehydro-6-deoxy-D-glucose -> DTDP-4-dehydro-6-deoxy-L-mannose | cytosol | 5.1.3.13 | WP_092472266.1 | -
TDPDRR: DTDP-4-dehydrorhamnose reductase | DTDP-4-dehydro-6-deoxy-L-mannose + H+ + NADPH -> DTDP-L-rhamnose + NADP+ | cytosol | 1.1.1.133 | WP_092469925.1 | -
UDCPRT: Rhamnosyl transferase | DTDP-L-rhamnose + Undecaprenyl diphosphate galactose -> DTDP + H+ + Undecaprenyl diphosphate galactose-rhamnose | cytosol | - | - | -
UDCPMT: Mannosyl transferase | GDP-D-mannose + Undecaprenyl diphosphate galactose-rhamnose -> GDP + H+ + Undecaprenyl diphosphate galactose-rhamnose-mannose | cytosol | - | - | -
GALUi: UTP-glucose-1-phosphate uridylyltransferase (irreversible) | D-Glucose 1-phosphate + H+ + UTP -> Diphosphate + UDPglucose | cytosol | 2.7.7.9 | WP_092469397.1 or WP_092472267.1 or WP_092473183.1 | -
UDPGD: UDPglucose 6-dehydrogenase | H2O + 2 NAD+ + UDPglucose -> 3 H+ + 2 NADH + UDP-D-glucuronate | cytosol | 1.1.1.22 | WP_092468079.1 or WP_092472270.1 | -
GF6PTA: Glutamine-fructose-6-phosphate transaminase | D-Fructose 6-phosphate + L-Glutamine -> D-Glucosamine 6-phosphate + L-Glutamate | cytosol | 2.6.1.16 | WP_092470411.1 or WP_092472976.1 | -
PGAMT: Phosphoglucosamine mutase | D-Glucosamine 1-phosphate <-> D-Glucosamine 6-phosphate | cytosol | 5.4.2.10 | WP_092472972.1 | -
GLUR: Glutamate racemase | D-Glutamate <-> L-Glutamate | cytosol | 5.1.1.3 | WP_092475918.1 | -
MAN1PT2: Mannose-1-phosphate guanylyltransferase (GDP) | GDP + H+ + D-Mannose 1-phosphate -> GDP-D-mannose + Phosphate | cytosol | 2.7.7.22 | WP_092468755.1 or WP_092469391.1 or WP_092469393.1 | -
GDPMNH: GDP-mannose mannosyl hydrolase | GDP-D-mannose + H2O -> GDP + H+ + D-Mannose | cytosol | - | - | -
MDDCP5ex: Murein D,D-carboxypeptidase (murein5p3p) (periplasm) | H2O + Two linked disacharide pentapeptide and tripeptide murein units (uncrosslinked, middle of chain) -> D-Alanine + Two linked disacharide tetrapeptide and tripeptide murein units (uncrosslinked, middle of chain) | extracellular space | 3.4.16.4 | WP_092467662.1 or WP_092472065.1 | -
MI1PP: Myo-inositol 1-phosphatase | H2O + 1D-myo-Inositol 1-phosphate -> Myo-Inositol + Phosphate | cytosol | 3.1.3.25 | WP_092472038.1 | -
UDCPDP: Undecaprenyl-diphosphatase | H2O + Undecaprenyl diphosphate -> H+ + Phosphate + Undecaprenyl phosphate | cytosol | - | WP_092470437.1 | -
UDCPGT: Undecaprenol-phosphate galactosephosphotransferase | 2 H+ + Undecaprenyl phosphate + UDPgalactose -> UMP + Undecaprenyl diphosphate galactose | cytosol | - | - | -